Lipid metabolism > lipid degradation > glycerol metabolism > FAD-dependent glycerol-3-phosphate dehydrogenase
Populus trichocarpa, MapMan bin assignment (PLAZA 5.0)

Identifier: 5.7.4.4
Parent bin: Lipid metabolism > lipid degradation > glycerol metabolism

Genes assigned to this bin (1):
- LOC7463451 (glycerol-3-phosphate dehydrogenase SDP6, mitochondrial)
